Aflatoxin biosynthesis - Kwoniella bestiolae
KEGG pathway kbi00254
Organism: Kwoniella bestiolae (Eukaryotes > Fungi > Basidiomycetes > Tremellomycetes)
The steps and any description are KEGG's general ones. This genome's genes are matched to them by orthology.
Class: Metabolism > Biosynthesis of other secondary metabolites

## Reactions
* Norsolorinic acid => (1'S)-Averantin. (1'S)-Averantin + NADP+ <=> Norsolorinic acid + NADPH + H+ (R10309, EC 1.1.1.349). Catalysed by norsolorinic acid ketoreductase: I302_104402 (30207505), I302_100504 (30208276), I302_100510 (30208282), I302_105220 (30212906).
* Acetyl-CoA => Malonyl-CoA. ATP + Acetyl-CoA + HCO3- <=> ADP + Orthophosphate + Malonyl-CoA (R00742, EC 6.4.1.2). Catalysed by acetyl-CoA carboxylase / biotin carboxylase 1: I302_101485 (30204567).
